Myo-inositol degradation into D-glucuronate in Sander lucioperca

Class: Polyol metabolism. Proteins placed by automatic annotation (unreviewed entries).

Sub-pathway: D-glucuronate from myo-inositol
Step 1 of 1: inositol oxygenase (EC 1.13.99.1). Genes: miox (A0A8C9X9Q6)
  myo-inositol + O2 = D-glucuronate + H2O + H(+) [RHEA:23696]
